# Sphingolipid metabolism - Sciurus carolinensis (gray squirrel)
KEGG pathway ncar00600
Organism: Sciurus carolinensis (gray squirrel) (Eukaryotes > Animals > Mammals > Rodents)
Genes are placed on KEGG's reference pathway by orthology. The organism may not use every step.
Class: Metabolism > Lipid metabolism

Sphingosine biosynthesis (module M00099, complete in this genome)
Step 1: Palmitoyl-CoA => 3-Dehydrosphinganine. Palmitoyl-CoA + L-Serine <=> 3-Dehydrosphinganine + CoA + CO2 (R01281, EC 2.3.1.50). Catalysed by serine palmitoyltransferase: Sptlc1 (124965682), Sptlc2 (124976634), Sptlc3 (124977827).
Step 2: 3-Dehydrosphinganine => Sphinganine. Sphinganine + NADP+ <=> 3-Dehydrosphinganine + NADPH + H+ (R02978, EC 1.1.1.102). Catalysed by 3-dehydrosphinganine reductase: Kdsr (124965526).
Step 3: Sphinganine => Dihydroceramide. Acyl-CoA + Sphinganine <=> CoA + Dihydroceramide (R06517, EC 2.3.1.291, 2.3.1.297, 2.3.1.298, 2.3.1.299). Catalysed by sphingoid base N-stearoyltransferase: Cers1 (124969610); sphingoid base N-palmitoyltransferase: Cers6 (124980060), Cers5 (124983009); very-long-chain ceramide synthase: Cers2 (124959721), Cers4 (124969450); very-long-chain ceramide synthase / ultra-long-chain ceramide synthase: Cers3 (124976987).
Step 4: Dihydroceramide => N-Acylsphingosine. Dihydroceramide + 2 Ferrocytochrome b5 + Oxygen + 2 H+ <=> N-Acylsphingosine + 2 Ferricytochrome b5 + 2 H2O (R06519, EC 1.14.19.17). Catalysed by sphingolipid 4-desaturase/C4-monooxygenase: Degs1 (124961704), 124961857, Degs2 (124976771).
Step 5: N-Acylsphingosine => Sphingosine. N-Acylsphingosine + H2O <=> Fatty acid + Sphingosine (R01494, EC 3.5.1.23). Catalysed by alkaline ceramidase: Acer2 (124964906), Acer1 (124969506); acid ceramidase: Asah1 (124983780); neutral ceramidase: Asah2 (124984417).

Lactosylceramide biosynthesis (module M00066, complete in this genome)
Step 1: N-Acylsphingosine => Glucosylceramide. UDP-glucose + N-Acylsphingosine <=> UDP + Glucosylceramide (R01497, EC 2.4.1.80). Catalysed by ceramide glucosyltransferase: Ugcg (124964871).
Step 2: Glucosylceramide => Lactosylceramide. Glucosylceramide + UDP-alpha-D-galactose <=> Lactosylceramide + UDP (R03354, EC 2.4.1.274). Catalysed by beta-1,4-galactosyltransferase 6: B4galt6 (124965709); beta-1,4-galactosyltransferase 5: B4galt5 (124977364).

Sphingosine degradation (module M00100, complete in this genome)
Step 1: Sphingosine => Sphingosine 1-phosphate. Sphingosine + ATP <=> Sphingosine 1-phosphate + ADP (R01926, EC 2.7.1.91). Catalysed by sphingosine kinase: Sphk2 (124966668), Sphk1 (124980283).
Step 2: Sphingosine 1-phosphate => Ethanolamine phosphate. Sphingosine 1-phosphate <=> Ethanolamine phosphate + Hexadecenal (R06516, EC 4.1.2.27). Catalysed by sphinganine-1-phosphate aldolase: Sgpl1 (124985729).

Sulfoglycolipids biosynthesis, ceramide/1-alkyl-2-acylglycerol => sulfatide/seminolipid (module M00067, complete in this genome)
Step 1: N-Acylsphingosine => Galactosylceramide. UDP-alpha-D-galactose + N-Acylsphingosine <=> UDP + Galactosylceramide (R01500, EC 2.4.1.47). Catalysed by ceramide galactosyltransferase: Ugt8 (124994017).
Step 2: Galactosylceramide => Sulfatide. 3'-Phosphoadenylyl sulfate + Galactosylceramide <=> Adenosine 3',5'-bisphosphate + Sulfatide (R04017, EC 2.8.2.11). Catalysed by galactosylceramide sulfotransferase: Gal3st1 (124990960).
Step 3: New starting compound: 1-Alkyl-2-acylglycerol => Galactosyl-1-alkyl-2-acylglycerol. 1-Alkyl-2-acylglycerol + UDP-alpha-D-galactose <=> Galactosyl-1-alkyl-2-acylglycerol + UDP (R10804, EC 2.4.1.47). Catalysed by ceramide galactosyltransferase: Ugt8.
Step 4: Galactosyl-1-alkyl-2-acylglycerol => Seminolipid. 3'-Phosphoadenylyl sulfate + Galactosyl-1-alkyl-2-acylglycerol <=> Adenosine 3',5'-bisphosphate + Seminolipid (R10805, EC 2.8.2.11). Catalysed by galactosylceramide sulfotransferase: Gal3st1.

Further reactions
* Dihydroceramide => Sphinganine. Dihydroceramide + H2O <=> Fatty acid + Sphinganine (R06518, EC 3.5.1.23). Catalysed by dihydroceramidase: Acer3 (124958106); acid ceramidase: Asah1; neutral ceramidase: Asah2.
* Sphinganine => Sphinganine 1-phosphate. ATP + Sphinganine <=> ADP + Sphinganine 1-phosphate (R02976, EC 2.7.1.91). Catalysed by sphingosine kinase: Sphk2, Sphk1.
* Sphinganine 1-phosphate => Ethanolamine phosphate. Sphinganine 1-phosphate <=> Ethanolamine phosphate + Hexadecanal (R02464, EC 4.1.2.27). Catalysed by sphinganine-1-phosphate aldolase: Sgpl1.
* Sphinganine 1-phosphate => Sphinganine. Sphinganine 1-phosphate + H2O <=> Sphinganine + Orthophosphate (R06520, EC 3.1.3.4). Catalysed by phospholipid phosphatase: Plpp2 (124975377), Plpp3 (124984274), Plpp1 (124987057); sphingosine-1-phosphate phosphatase 1: Sgpp1 (124977848); sphingosine-1-phosphate phosphotase 2: Sgpp2 (124981069).
* Phytoceramide => Phytosphingosine. Phytoceramide + H2O <=> Fatty acid + Phytosphingosine (R06528, EC 3.5.1.23). Catalysed by acid ceramidase: Asah1; neutral ceramidase: Asah2.
* N-Acylsphingosine => Ceramide 1-phosphate. ATP + N-Acylsphingosine <=> ADP + Ceramide 1-phosphate (R01495, EC 2.7.1.138). Catalysed by ceramide kinase: Cerk (124982988).
* Ceramide 1-phosphate => N-Acylsphingosine. Ceramide 1-phosphate + H2O <=> N-Acylsphingosine + Orthophosphate (R06522, EC 3.1.3.4). Catalysed by phospholipid phosphatase: Plpp2, Plpp3, Plpp1; sphingosine-1-phosphate phosphatase 1: Sgpp1; sphingosine-1-phosphate phosphotase 2: Sgpp2.
* Galactosylceramide => N-Acylsphingosine. Galactosylceramide + H2O <=> D-Galactose + N-Acylsphingosine (R03617, EC 3.2.1.46). Catalysed by galactosylceramidase: Galc (124976777).
* Sphingomyelin => N-Acylsphingosine. Sphingomyelin + H2O <=> N-Acylsphingosine + Choline phosphate (R02541, EC 3.1.4.12). Catalysed by sphingomyelin phosphodiesterase: Smpd1 (124958684); sphingomyelin phosphodiesterase 2: Smpd2 (124988884); sphingomyelin phosphodiesterase 3: Smpd3 (124966548); sphingomyelin phosphodiesterase 4: Smpd4 (124990578); ectonucleotide pyrophosphatase/phosphodiesterase family member 7: Enpp7 (124978861).
* N-Acylsphingosine <=> Sphingomyelin. N-Acylsphingosine + Phosphatidylcholine <=> Sphingomyelin + 1,2-Diacyl-sn-glycerol (R08969, EC 2.7.8.27). Catalysed by sphingomyelin synthase / ceramide phosphoethanolamine synthase / phosphatidylethanolamine phospholipase C: Sgms1 (124984606), Sgms2 (124994521).
* N-Acylsphingosine => Ceramide phosphoethanolamine. Phosphatidylethanolamine + N-Acylsphingosine <=> Ceramide phosphoethanolamine + 1,2-Diacyl-sn-glycerol (R13541, EC 2.7.8.48). Catalysed by sphingomyelin synthase / ceramide phosphoethanolamine synthase / phosphatidylethanolamine phospholipase C: Sgms1, Sgms2; ceramide phosphoethanolamine synthase / phosphatidylethanolamine phospholipase C: Samd8 (124985332).
* Digalactosylceramide => Galactosylceramide. Digalactosylceramide + H2O <=> Galactosylceramide + D-Galactose (R04019, EC 3.2.1.22). Catalysed by alpha-galactosidase: Gla (124972403).
* Sulfatide => Galactosylceramide. Sulfatide + H2O <=> Galactosylceramide + Sulfate (R04856, EC 3.1.6.8). Catalysed by arylsulfatase A: Arsa (124983902).
* Digalactosylceramide => Digalactosylceramide sulfate. 3'-Phosphoadenylyl sulfate + Digalactosylceramide <=> Adenosine 3',5'-bisphosphate + Digalactosylceramide sulfate (R05105, EC 2.8.2.11). Catalysed by galactosylceramide sulfotransferase: Gal3st1.
* Sphingosine => N-Acylsphingosine. Acyl-CoA + Sphingosine <=> CoA + N-Acylsphingosine (R01496, EC 2.3.1.291, 2.3.1.297, 2.3.1.298, 2.3.1.299). Catalysed by sphingoid base N-stearoyltransferase: Cers1; sphingoid base N-palmitoyltransferase: Cers6, Cers5; very-long-chain ceramide synthase: Cers2, Cers4; very-long-chain ceramide synthase / ultra-long-chain ceramide synthase: Cers3.
* Sphingosine => Psychosine. UDP-alpha-D-galactose + Sphingosine <=> UDP + Psychosine (R01928, EC 2.4.1.47). Catalysed by ceramide galactosyltransferase: Ugt8.
* Psychosine => Sphingosine. Psychosine + H2O <=> D-Galactose + Sphingosine (R13179, EC 3.2.1.46). Catalysed by galactosylceramidase: Galc.
* Glucosylceramide => N-Acylsphingosine. Glucosylceramide + H2O <=> D-Glucose + N-Acylsphingosine (R01498, EC 3.2.1.45). Catalysed by glucosylceramidase: Gba1 (124977815); non-lysosomal glucosylceramidase: Gba2 (124964376).
* Lactosylceramide => Glucosylceramide. Lactosylceramide + H2O <=> Glucosylceramide + D-Galactose (R03355, EC 3.2.1.23). Catalysed by beta-galactosidase: Glb1 (124968963).
* Lactosylceramide => Lactosylceramide sulfate. 3'-Phosphoadenylyl sulfate + Lactosylceramide <=> Adenosine 3',5'-bisphosphate + Lactosylceramide sulfate (R12960, EC 2.8.2.11). Catalysed by galactosylceramide sulfotransferase: Gal3st1.
* Lactosylceramide sulfate => Lactosylceramide. Lactosylceramide sulfate + H2O <=> Lactosylceramide + Sulfate (R12961, EC 3.1.6.8). Catalysed by arylsulfatase A: Arsa.
* Lactosylceramide sulfate => Gangliotriaosylceramide-II3 sulfate. UDP-N-acetyl-D-galactosamine + Lactosylceramide sulfate <=> UDP + Gangliotriaosylceramide-II3 sulfate (R12962, EC 2.4.1.92). Catalysed by (N-Acetylneuraminyl)-galactosylglucosylceramide N-acetylgalactosaminyltransferase: B4galnt1 (124983376).
* Gangliotriaosylceramide-II3 sulfate => Lactosylceramide sulfate. Gangliotriaosylceramide-II3 sulfate + H2O <=> Lactosylceramide sulfate + N-Acetyl-D-galactosamine (R12963, EC 3.2.1.52). Catalysed by hexosaminidase: Hexa (124977551), Hexb (124986759).
* Sphingosine 1-phosphate => Sphingosine. Sphingosine 1-phosphate + H2O <=> Sphingosine + Orthophosphate (R06521, EC 3.1.3.4). Catalysed by phospholipid phosphatase: Plpp2, Plpp3, Plpp1; sphingosine-1-phosphate phosphatase 1: Sgpp1; sphingosine-1-phosphate phosphotase 2: Sgpp2.
* GM4 => Galactosylceramide. Galactosylceramide + N-Acetylneuraminate <=> GM4 + H2O (R04018, EC 3.2.1.18). Catalysed by sialidase-1: Neu1 (124988666); sialidase-2/3/4: Neu3 (124960672), Neu2 (124980438), Neu4 (124980504).
* Globoside => alpha-D-Galactosyl-(1->4)-beta-D-galactosyl-(1->4)-beta-D-glucosyl-(1<->1)-ceramide. alpha-D-Galactosyl-(1->4)-beta-D-galactosyl-(1->4)-beta-D-glucosyl-(1<->1)-ceramide + N-Acetyl-D-galactosamine <=> Globoside + H2O (R04184, EC 3.2.1.52). Catalysed by hexosaminidase: Hexa, Hexb.
* alpha-D-Galactosyl-(1->4)-beta-D-galactosyl-(1->4)-beta-D-glucosyl-(1<->1)-ceramide => Lactosylceramide. alpha-D-Galactosyl-(1->4)-beta-D-galactosyl-(1->4)-beta-D-glucosyl-(1<->1)-ceramide + H2O <=> D-Galactose + Lactosylceramide (R03618, EC 3.2.1.22). Catalysed by alpha-galactosidase: Gla.
* D-Galactosyl-N-acetyl-D-galactosaminyl-(N-acetylneuraminyl)-D-galactosyl-D-glucosylceramide => N-Acetyl-D-galactosaminyl-(N-acetylneuraminyl)-D-galactosyl-D-glucosylceramide. D-Galactosyl-N-acetyl-D-galactosaminyl-(N-acetylneuraminyl)-D-galactosyl-D-glucosylceramide + H2O <=> N-Acetyl-D-galactosaminyl-(N-acetylneuraminyl)-D-galactosyl-D-glucosylceramide + D-Galactose (R04633, EC 3.2.1.23). Catalysed by beta-galactosidase: Glb1.
* N-Acetyl-D-galactosaminyl-(N-acetylneuraminyl)-D-galactosyl-D-glucosylceramide => GM3. N-Acetyl-D-galactosaminyl-(N-acetylneuraminyl)-D-galactosyl-D-glucosylceramide + H2O <=> GM3 + N-Acetyl-D-galactosamine (R04586, EC 3.2.1.52). Catalysed by hexosaminidase: Hexa, Hexb.
* GM3 => Lactosylceramide. Lactosylceramide + N-Acetylneuraminate <=> GM3 + H2O (R03491, EC 3.2.1.18). Catalysed by sialidase-1: Neu1; sialidase-2/3/4: Neu3, Neu2, Neu4.
* GA1 => GA2. GA1 + H2O <=> GA2 + D-Galactose (R05112, EC 3.2.1.23). Catalysed by beta-galactosidase: Glb1.
* GA2 => Lactosylceramide. GA2 + H2O <=> Lactosylceramide + N-Acetyl-D-galactosamine (R03492, EC 3.2.1.52). Catalysed by hexosaminidase: Hexa, Hexb.
* D-Glucosylsphingosine => Sphingosine. D-Glucosylsphingosine + H2O <=> D-Glucose + Sphingosine (R13178, EC 3.2.1.45). Catalysed by glucosylceramidase: Gba1; non-lysosomal glucosylceramidase: Gba2.

Other genes on the map
* Psap (124984920): prosaposin-like isoform X1 [K12382]
* Gm2a (124987522): ganglioside GM2 activator-like [K12383]
* Psapl1 (124994370): proactivator polypeptide-like 1 [K12382]

Compounds on the reference map, across all species
L-Serine; Palmitoyl-CoA; N-Acylsphingosine; Sphingosine; Ethanolamine phosphate; Sphingomyelin; Sphinganine; Sphinganine 1-phosphate; Glucosylceramide; Lactosylceramide; Psychosine; Galactosylceramide; 3-Dehydrosphinganine; Ceramide 1-phosphate; D-Glucosylsphingosine; Globoside; Lactosylceramide sulfate; Sphingosyl-phosphocholine; GM3; alpha-D-Galactosyl-(1->4)-beta-D-galactosyl-(1->4)-beta-D-glucosyl-(1<->1)-ceramide; N-Acetyl-D-galactosaminyl-(N-acetylneuraminyl)-D-galactosyl-D-glucosylceramide; D-Galactosyl-N-acetyl-D-galactosaminyl-(N-acetylneuraminyl)-D-galactosyl-D-glucosylceramide; Ceramide 2-aminoethylphosphonate; Ceramide phosphoethanolamine; Sphingosine 1-phosphate; Sulfatide; Digalactosylceramide; Digalactosylceramide sulfate; GM4; GA2; GA1; Dihydroceramide; Phytosphingosine; Phytoceramide; Gangliotriaosylceramide-II3 sulfate; Oxidized ceramide

Modules complete in this genome
* Lactosylceramide biosynthesis (M00066)
* Sphingosine biosynthesis (M00099)
* Sphingosine degradation (M00100)
* Sulfoglycolipids biosynthesis, ceramide/1-alkyl-2-acylglycerol => sulfatide/seminolipid (M00067)
* Ceramide biosynthesis (M00094)

Related pathways
* Glycine, serine and threonine metabolism; Glycosphingolipid biosynthesis - lacto and neolacto series; Glycosphingolipid biosynthesis - globo and isoglobo series; Glycosphingolipid biosynthesis - ganglio series
